Pathway: Sulfur metabolism - Sphaerospermopsis torques-reginae
KEGG pathway stoq00920
Organism: Sphaerospermopsis torques-reginae (Prokaryotes > Bacteria > Cyanobacteriota > Sphaerospermopsis)
Genes are placed on KEGG's reference pathway by orthology. The organism may not use every step.
Only part of this genome's gene assignments is listed here.
Class: Metabolism > Energy metabolism

[Cysteine biosynthesis, serine => cysteine (module M00021, complete in this genome)]
(1) L-Serine => O-Acetyl-L-serine. L-Serine + Acetyl-CoA <=> O-Acetyl-L-serine + CoA (R00586, EC 2.3.1.30). Catalysed by serine O-acetyltransferase: cysE (K2F26_15465), cysE (K2F26_20840).
(2) O-Acetyl-L-serine + Hydrogen sulfide => L-Cysteine. O-Acetyl-L-serine + Hydrogen sulfide <=> L-Cysteine + Acetate (R00897, EC 2.5.1.47). Catalysed by cysteine synthase: cysK (K2F26_03950), K2F26_08365, cysK (K2F26_09460), K2F26_10535.

[Assimilatory sulfate reduction, sulfate => H2S (module M00176, partly present)]
(1) Sulfate <=> Adenylyl sulfate. ATP + Sulfate <=> Diphosphate + Adenylyl sulfate (R00529, EC 2.7.7.4). Catalysed by sulfate adenylyltransferase: sat (K2F26_10575).
(2) Adenylyl sulfate => 3'-Phosphoadenylyl sulfate. Reaction R00509.
(3) 3'-Phosphoadenylyl sulfate => Sulfite. Thioredoxin + 3'-Phosphoadenylyl sulfate <=> Thioredoxin disulfide + Sulfite + Adenosine 3',5'-bisphosphate (R02021, EC 1.8.4.8). Catalysed by phosphoadenosine phosphosulfate reductase: cysH (K2F26_16185).
(4) Sulfite <=> Hydrogen sulfide. Hydrogen sulfide + 6 Oxidized ferredoxin + 3 H2O <=> Sulfite + 6 Reduced ferredoxin + 6 H+ (R00859, EC 1.8.7.1). Catalysed by sulfite reductase (ferredoxin): sir (K2F26_01895).

[Further reactions]
- Sulfate <=> Adenylyl sulfate. ADP + Sulfate <=> Orthophosphate + Adenylyl sulfate (R00530, EC 2.7.7.5). Catalysed by sulfate adenylyltransferase (ADP) / ATP adenylyltransferase: K2F26_22985.
- 3'-Phosphoadenylyl sulfate => Adenylyl sulfate. 3'-Phosphoadenylyl sulfate + H2O <=> Adenylyl sulfate + Orthophosphate (R00508, EC 3.1.3.7). Catalysed by 3'(2'), 5'-bisphosphate nucleotidase: K2F26_16145.
- Thiosulfate => Sulfite. Thiosulfate + Cyanide ion <=> Sulfite + Thiocyanate (R01931, EC 2.8.1.1). Catalysed by thiosulfate/3-mercaptopyruvate sulfurtransferase: K2F26_06385, K2F26_06765.
- L-Homoserine => O-Succinyl-L-homoserine. Succinyl-CoA + L-Homoserine <=> CoA + O-Succinyl-L-homoserine (R01777, EC 2.3.1.46). Catalysed by homoserine O-acetyltransferase/O-succinyltransferase: metX (K2F26_06225).
- Alkanesulfonate => Sulfite. Alkanesulfonate + Reduced FMN + Oxygen <=> Aldehyde + FMN + Sulfite + H2O (R07210, EC 1.14.14.5). Catalysed by FMN reductase: ssuE (K2F26_06365); alkanesulfonate monooxygenase: K2F26_05200, ssuD (K2F26_06360).
- Methanesulfonic acid => Sulfite. Methanesulfonic acid + Reduced FMN + Oxygen <=> FMN + Sulfite + H2O + Formaldehyde (R10206, EC 1.14.14.34, 1.14.14.5). Catalysed by FMN reductase: ssuE; alkanesulfonate monooxygenase: K2F26_05200, ssuD.

[Other genes on the map]
- K2F26_14955: TOBE-like domain-containing protein [K02045; EC 7.3.2.3]
- cysT (K2F26_17300): sulfate/thiosulfate transport system permease protein [K02046]
- cysW (K2F26_17305): sulfate/thiosulfate transport system permease protein [K02047]
- ssuC (K2F26_06355): sulfonate transport system permease protein [K15554]
- K2F26_06335: ATP-binding cassette domain-containing protein [K15555; EC 7.6.2.14]
- K2F26_17295: sulfate ABC transporter substrate-binding protein [K23163]

[Modules complete in this genome]
- Cysteine biosynthesis, serine => cysteine (M00021)
